Tricarboxylic acid cycle in Advenella incenata

Class: Carbohydrate metabolism. Proteins placed by automatic annotation (unreviewed entries).

Sub-pathway: isocitrate from oxaloacetate
Step 1 of 2: citrate synthase (unknown stereospecificity) (EC 2.3.3.16); citrate (Si)-synthase (EC 2.3.3.1). Genes: EV681_3703 (A0A4Q7VBF7)
  oxaloacetate + acetyl-CoA + H2O = citrate + CoA + H(+) [RHEA:16845]
Step 1 of 2: citrate synthase (unknown stereospecificity) (EC 2.3.3.16); citrate (Si)-synthase (EC 2.3.3.1); 2-methylcitrate synthase (EC 2.3.3.5). Genes: EV681_3694 (A0A4Q7V8B6), EV681_4414 (A0A4Q7VAF3)
  oxaloacetate + acetyl-CoA + H2O = citrate + CoA + H(+) [RHEA:16845]
  propanoyl-CoA + oxaloacetate + H2O = (2S,3S)-2-methylcitrate + CoA + H(+) [RHEA:23780]
Step 2 of 2: aconitate hydratase (EC 4.2.1.3). Genes: EV681_3389 (A0A4Q7VBC7), EV681_3675 (A0A4Q7VDD6), EV681_0242 (A0A4Q7VQ92)
  citrate = D-threo-isocitrate [RHEA:10336]
Step 2 of 2: aconitate hydratase (EC 4.2.1.3); 2-methylisocitrate dehydratase (EC 4.2.1.99). Genes: EV681_3678 (A0A4Q7V8Y5)
  citrate = D-threo-isocitrate [RHEA:10336]
  (2S,3R)-3-hydroxybutane-1,2,3-tricarboxylate = 2-methyl-cis-aconitate + H2O [RHEA:17941]

Sub-pathway: succinate from succinyl-CoA (ligase route)
Step 1 of 1: succinate--CoA ligase (ADP-forming) (EC 6.2.1.5); succinate--CoA ligase (GDP-forming) (EC 6.2.1.4). Genes: sucC (EV681_1953, A0A4Q7VUM8), sucD (EV681_1954, A0A4V6MEN7)
  succinate + ATP + CoA = succinyl-CoA + ADP + phosphate [RHEA:17661]
  GTP + succinate + CoA = succinyl-CoA + GDP + phosphate [RHEA:22120]

Sub-pathway: fumarate from succinate (eukaryal route)
Step 1 of 1: succinate dehydrogenase (EC 1.3.5.1). Genes: EV681_3700 (A0A4Q7VAY3)
  a quinone + succinate = fumarate + a quinol [RHEA:40523]

Sub-pathway: (S)-malate from fumarate
Step 1 of 1: fumarate hydratase (EC 4.2.1.2). Genes: fumC (EV681_2409, A0A4Q7VEG4)
  (S)-malate = fumarate + H2O [RHEA:12460]

Not placed at a step:
Other members. Genes: EV681_3699 (A0A4Q7V8D5), EV681_2944 (A0A4Q7VF96), EV681_2969 (A0A4Q7VFN8), EV681_0452 (A0A4Q7VQT6), EV681_1684 (A0A4Q7VTN8), EV681_1632 (A0A4Q7VU28)
